Phenylalanine, tyrosine and tryptophan biosynthesis in Trypanosoma brucei brucei (strain 927/4 GUTat10.1)
Subsystem of Path2Models BMID000000141814, a genome-scale metabolic model of Trypanosoma brucei brucei (strain 927/4 GUTat10.1). It holds 9 reactions and 2 genes.
The model assigns no subsystems; reactions are grouped by the KEGG pathway of their KEGG reaction, so a group may be only a fragment of its pathway. Arrows are two-way because the pipeline did not curate directions.

1. L-tyrosine:2-oxoglutarate aminotransferase (MNXR32524_i), EC 2.6.1.1, 2.6.1.5, 2.6.1.57, 2.6.1.9
   2-oxoglutarate + L-tyrosine zwitterion ⇌ 3-(4-hydroxyphenyl)pyruvate + L-glutamate  (intracellular)
   Genes: Tb10_70_3710 or Tb11_02_2740
   KEGG R00734

2. L-Tyrosine:oxygen oxidoreductase (deaminating) (MNXR14134_i), EC 1.4.3.2
   H(+) + H2O + dioxygen + L-tyrosine zwitterion ⇌ H(+) + NH4(+) + 3-(4-hydroxyphenyl)pyruvate + hydrogen peroxide  (intracellular)
   Genes: Tb10_70_3710 or Tb11_02_2740
   KEGG R00729

3. L-tyrosine:pyruvate aminotransferase (MNXR18726_i), EC 2.6.1.58
   pyruvate + L-tyrosine zwitterion ⇌ 3-(4-hydroxyphenyl)pyruvate + L-alanine zwitterion  (intracellular)
   Genes: Tb10_70_3710 or Tb11_02_2740
   KEGG R09254

4. L-phenylalanine:pyruvate aminotransferase (MNXR8072_i), EC 2.6.1.58
   pyruvate + L-phenylalanine ⇌ keto-phenylpyruvate + L-alanine zwitterion  (intracellular)
   Genes: Tb10_70_3710 or Tb11_02_2740
   KEGG R00692

5. L-Phenylalanine:2-oxoglutarate aminotransferase (MNXR32168_i), EC 2.6.1.1, 2.6.1.24, 2.6.1.42, 2.6.1.5, 2.6.1.57, 2.6.1.58, 2.6.1.60, 2.6.1.7, 2.6.1.9
   2-oxoglutarate + L-phenylalanine ⇌ keto-phenylpyruvate + L-glutamate  (intracellular)
   Genes: Tb10_70_3710 or Tb11_02_2740
   KEGG R00694

6. L-phenylalanine:NAD+ oxidoreductase (deaminating) (MNXR7121_i), EC 1.4.1.20, 1.4.1.9
   H2O + NAD(+) + L-phenylalanine ⇌ H(+) + NADH(2-) + NH4(+) + keto-phenylpyruvate  (intracellular)
   Genes: Tb10_70_3710 or Tb11_02_2740
   KEGG R00688

7. L-Phenylalanine:oxygen oxidoreductase (deaminating) (MNXR10200_i), EC 1.4.3.2
   H2O + dioxygen + L-phenylalanine ⇌ NH4(+) + keto-phenylpyruvate + hydrogen peroxide  (intracellular)
   Genes: Tb10_70_3710 or Tb11_02_2740
   KEGG R00689

8. 3-Dehydroquinate hydro-lyase (MNXR55233_i), EC 4.2.1.10
   H2O + 3-Dehydroshikimate ⇌ (-)-3-dehydroquinate  (intracellular)
   KEGG R03084

9. 3-dehydroshikimate hydro-lyase (MNXR55234_i), EC 4.2.1.118
   3-Dehydroshikimate ⇌ H2O + 3,4-dihydroxybenzoate  (intracellular)
   KEGG R01627

Genes: Tb10_70_3710, Tb11_02_2740